# Bacterial chemotaxis - Marinobacterium iners
KEGG pathway mgeo02030
Organism: Marinobacterium iners (Prokaryotes > Bacteria > other Gammaproteobacteria > Marinobacterium)
Derived from the reference map by orthology, which does not show that the pathway is active here.
Class: Cellular Processes > Cell motility

Chemotaxis is the process by which cells sense chemical gradients in their environment and then move towards more favorable conditions. In chemotaxis, events at the receptors control autophosphorylation of the CheA histidine kinase, and the phosphohistidine is the substrate for the response regulator CheY, which catalyzes the transfer of the phosphoryl group to a conserved aspartate. The resulting CheY-P can interact with the switch mechanism in the motor. This interaction causes a change in behavior, such as in direction or speed of rotation of flagella.

Interactions and regulation (reference wiring, genes placed by orthology)
* Key: -> activation, -| inhibition, => induced expression, =| repressed expression, --- binding, -+- dissociation, ..> indirect effect, -/- lost interaction, ... state change.
* CFI10_02845 [cheA]/CFI10_06345 [cheA] -> CFI10_02835 [cheY] group (CFI10_02835 [cheY], CFI10_06335 [cheY], CFI10_11820 [cheY], CFI10_13345 [cheY]); CFI10_02850 [cheB]/CFI10_06365 [cheB]; CFI10_02480 [cheV] (phosphorylation)
* CFI10_02850 [cheB]/CFI10_06365 [cheB] -> CFI10_00820 [mcp] group (CFI10_00820 [mcp], CFI10_05980 [mcp], CFI10_06330 [mcp], CFI10_06350 [mcp], CFI10_06885 [mcp], CFI10_07310 [mcp], CFI10_11825 [mcp], CFI10_13090 [mcp], CFI10_13095 [mcp], CFI10_13405 [mcp], CFI10_13465 [mcp], CFI10_13865 [mcp], CFI10_14395 [mcp], CFI10_15280 [mcp], CFI10_16075 [mcp], CFI10_16590 [mcp], CFI10_18055 [mcp], CFI10_18715 [mcp]); CFI10_08170 [aer] group (CFI10_08170 [aer], CFI10_09940 [aer], CFI10_12170 [aer], CFI10_13085 [aer]) (demethylation, inhibition)
* CFI10_08170 [aer] group -> the complex of CFI10_02870 [cheW]/CFI10_06355 [cheW]/CFI10_09655 [cheW] + CFI10_02845 [cheA]/CFI10_06345 [cheA]
* CFI10_00820 [mcp] group -> the complex of CFI10_02870 [cheW]/CFI10_06355 [cheW]/CFI10_09655 [cheW] + CFI10_02845 [cheA]/CFI10_06345 [cheA]
* CFI10_02835 [cheY] group ..> the complex of fliN + CFI10_02780 [fliM] + CFI10_02750 [fliG]
* CFI10_02835 [cheY] group -+- CFI10_13455 [cheC]
* CFI10_13455 [cheC] --- CFI10_06370 [cheD]
* CFI10_06370 [cheD] -> CFI10_00820 [mcp] group; CFI10_08170 [aer] group
* the complex of fliN + CFI10_02780 [fliM] + CFI10_02750 [fliG] ..> the complex of motC/CFI10_03200 [motA]/CFI10_16290 [motA] + CFI10_02860 [motB]/CFI10_03195 [motB]/CFI10_16285 [motB]
* CFI10_02485 [cheR]/CFI10_06360 [cheR] -> CFI10_00820 [mcp] group; CFI10_08170 [aer] group (methylation, inhibition)
* CFI10_02840 [cheZ] -| CFI10_02835 [cheY] group (dephosphorylation)
* fliN -| CFI10_02835 [cheY] group (dephosphorylation)
* D-Ribose -> CFI10_06375 [rbsB]

Genes
* CFI10_00820: methyl-accepting chemotaxis protein [K03406]
* CFI10_05980: chemotaxis protein [K03406]
* CFI10_06330: hypothetical protein [K03406]
* CFI10_06350: hypothetical protein [K03406]
* CFI10_06885: pili assembly chaperone [K03406]
* CFI10_07310: chemotaxis protein [K03406]
* CFI10_11825: methyl-accepting chemotaxis protein [K03406]
* CFI10_13090: chemotaxis protein [K03406]
* CFI10_13095: hypothetical protein [K03406]
* CFI10_13405: methyl-accepting chemotaxis protein [K03406]
* CFI10_13465: hypothetical protein [K03406]
* CFI10_13865: chemotaxis protein [K03406]
* CFI10_14395: methyl-accepting chemotaxis protein [K03406]
* CFI10_15280: hypothetical protein [K03406]
* CFI10_16075: chemotaxis protein [K03406]
* CFI10_16590: methyl-accepting chemotaxis protein [K03406]
* CFI10_18055: hypothetical protein [K03406]
* CFI10_18715: histidine kinase [K03406]
* CFI10_08170: hypothetical protein [K03776]
* CFI10_09940: chemotaxis protein [K03776]
* CFI10_12170: chemotaxis protein [K03776]
* CFI10_13085: chemotaxis protein [K03776]
* CFI10_06375: sugar ABC transporter substrate-binding protein [K10439]
* CFI10_02845: chemotaxis protein CheA [K03407; EC 2.7.13.3]
* CFI10_06345: chemotaxis protein CheA [K03407; EC 2.7.13.3]
* CFI10_02870: hypothetical protein [K03408]
* CFI10_06355: chemotaxis protein CheW [K03408]
* CFI10_09655: chemotaxis protein CheW [K03408]
* CFI10_02835: response regulator [K03413]
* CFI10_06335: two-component system response regulator [K03413]
* CFI10_11820: response regulator [K03413]
* CFI10_13345: two-component system response regulator [K03413]
* CFI10_13455: chemotaxis protein CheX [K03410]
* CFI10_02840: chemotaxis protein CheZ [K03414]
* CFI10_02850: chemotaxis response regulator protein-glutamate methylesterase [K03412; EC 3.1.1.61, 3.5.1.44]
* CFI10_06365: chemotaxis response regulator protein-glutamate methylesterase [K03412; EC 3.1.1.61, 3.5.1.44]
* CFI10_02480: chemotaxis protein CheW [K03415]
* CFI10_06370: chemotaxis protein [K03411; EC 3.5.1.44]
* CFI10_02485: chemotaxis protein [K00575; EC 2.1.1.80]
* CFI10_06360: chemotaxis protein [K00575; EC 2.1.1.80]
* CFI10_02750: flagellar motor switch protein FliG [K02410]
* CFI10_02780: flagellar motor switch protein FliM [K02416]
* fliN (CFI10_02785): flagellar motor switch protein FliN [K02417]
* motC (CFI10_02855): flagellar motor protein [K02556]
* CFI10_03200: motility protein A [K02556]
* CFI10_16290: flagellar motor protein PomA [K02556]
* CFI10_02860: chemotaxis protein MotB [K02557]
* CFI10_03195: hypothetical protein [K02557]
* CFI10_16285: flagellar motor protein MotB [K02557]
